MapMan bin: Cell division > cell cycle organisation > chromatin condensation > condensin I/II complex > condensin-II-specific components
Species: Zea mays
Database: MapMan bin assignment (MapMan store resource 537)
Identifier: 13.2.2.1.4
Parent bin: Cell division > cell cycle organisation > chromatin condensation > condensin I/II complex
Child terms with annotated genes: Cell division > cell cycle organisation > chromatin condensation > condensin I/II complex > condensin-II-specific components > component CAP-D2B (1); Cell division > cell cycle organisation > chromatin condensation > condensin I/II complex > condensin-II-specific components > component CAP-G2 (1); Cell division > cell cycle organisation > chromatin condensation > condensin I/II complex > condensin-II-specific components > regulatory Kleisin component CAP-H2 (4)

Cell division > cell cycle organisation > chromatin condensation > condensin I/II complex > condensin-II-specific components > component CAP-D2B (1):
- LOC103640950 (condensin-2 complex subunit D3)

Cell division > cell cycle organisation > chromatin condensation > condensin I/II complex > condensin-II-specific components > component CAP-G2 (1):
LOC100279225

Cell division > cell cycle organisation > chromatin condensation > condensin I/II complex > condensin-II-specific components > regulatory Kleisin component CAP-H2 (4):
LOC100277921, LOC100501328, LOC103650654, Zm00001d035877
